Aminobenzoate degradation in Rickettsiales bacterium Ac37b
Subsystem of KBase model GCF_000746585.1, a genome-scale metabolic model of Rickettsiales bacterium Ac37b. It holds 3 reactions and 2 genes.
The model file names no subsystems; reactions are grouped by the subsystem or pathway that their identifiers have in BiGG, VMH, KEGG or MetaCyc, so a group may be only a fragment of its pathway.

1. 4-Nitrophenyl phosphate phosphohydrolase, EC 3.1.3.1, 3.1.3.2, 3.1.3.41
   H2O + 4-Nitrophenyl phosphate => Phosphate + PNP  (cytosol)
   Genes: NOVO_RS08350 and NOVO_RS09235

2. (S)-2-Hydroxy-2-(4-hydroxyphenyl)acetate:oxygen 1-oxidoreductase, EC 1.1.3.19
   CO2 + H2O2 + p-Hydroxybenzaldehyde => O2 + H+ + (S)-4-Hydroxymandelate  (cytosol)

3. Anthranilate,NADPH:oxygen oxidoreductase (1,2-hydroxylating, deaminating, decarboxylating), EC 1.14.12.1
   NADP + CO2 + NH3 + Catechol => NADPH + O2 + 3 H+ + Anthranilate  (cytosol)

Genes: NOVO_RS08350, NOVO_RS09235